Regulon: RrC3527_p2 targets (part 2 of 2)
Species: Raphanus raphanistrum
Database: PlantRegMap
Method: promoter scan with the factor's binding motif, no further support

Genes with the motif in their promoter, continued:
RrC29514_p1, RrC2743_p5, RrC2963_p3, RrC19299_p2, RrC4764_p2, RrC604_p5, RrC4761_p3, RrC4812_p3, RrC7510_p2, RrC1034_p1, RrC2380_p1, RrC27284_p1, RrC9188_p1, RrC490_p6, RrC964_p1, RrC144_p5, RrC13595_p2, RrC233_p4, RrC455_p9, RrC2269_p2, RrC7030_p2, RrC658_p3, RrC2647_p3, RrC286_p2, RrC21927_p1,
RrC2413_p4, RrC3238_p4, RrC25343_p1, RrC19120_p1, RrC4805_p1, RrC23198_p1, RrC1836_p3, RrC1384_p2, RrC8806_p3, RrC364_p4, RrC3551_p1, RrC9857_p1, RrC198_p5, RrC9751_p2, RrC10583_p1, RrC5762_p1, RrC8231_p1, RrC2782_p2, RrC1214_p2, RrC990_p1, RrC3009_p3, RrC26108_p1, RrC919_p3, RrC84_p8, RrC1768_p3,
RrC23087_p1, RrC23550_p1, RrC575_p9, RrC5464_p1, RrC19562_p1, RrC7014_p2, RrC26162_p1, RrC7346_p2, RrC2418_p3, RrC3967_p1, RrC128_p2, RrC8346_p1, RrC1589_p3, RrC1922_p3, RrC394_p7, RrC6180_p4, RrC8196_p1, RrC9715_p3, RrC253_p1, RrC37965_p1, RrC7839_p1, RrC23567_p1, RrC652_p4, RrC2417_p5, RrC3317_p1,
RrC6511_p2, RrC341_p3, RrC4306_p1, RrC2132_p4, RrC1244_p3, RrC4356_p1, RrC218_p1, RrC15778_p1, RrC4261_p1, RrC8983_p2, RrC29548_p1, RrC4793_p1, RrC250_p6, RrC286_p9, RrC499_p4, RrC4927_p1, RrC7753_p1, RrC7839_p2, RrC8165_p3, RrC1643_p1, RrC19508_p1, RrC1647_p2, RrC367_p1, RrC616_p1, RrC98_p8,
RrC912_p4, RrC12021_p1, RrC9234_p1, RrC1124_p5, RrC1235_p4, RrC2369_p3, RrC51619_p1, RrC8908_p1, RrC3887_p1, RrC2751_p3, RrC6683_p1, RrC2828_p3, RrC4279_p2, RrC7659_p2, RrC5350_p2, RrC4103_p1, RrC1853_p4, RrC2196_p2, RrC21465_p1, RrC9163_p1, RrC3001_p1, RrC9_p8, RrC8943_p1, RrC10626_p1, RrC1128_p4,
RrC7567_p2, RrC6138_p2, RrC13730_p1, RrC4566_p1, RrC4869_p2, RrC13065_p1, RrC10136_p1, RrC5839_p4, RrC1156_p6, RrC29972_p1, RrC8898_p1, RrC1680_p4, RrC9824_p1, RrC27015_p1, RrC17259_p3, RrC3718_p3, RrC5450_p1, RrC8780_p1, RrC390_p8, RrC6028_p1, RrC3847_p3, RrC2034_p2, RrC530_p1, RrC9045_p1, RrC700_p6,
RrC720_p2, RrC2685_p1, RrC18135_p1, RrC538_p7, RrC6929_p2, RrC16521_p1, RrC4097_p1, RrC4596_p1, RrC3049_p2, RrC157_p2, RrC3203_p2, RrC11311_p1, RrC5274_p2, RrC428_p3, RrC8129_p2, RrC1234_p1, RrC9037_p1, RrC16464_p1, RrC16193_p2, RrC5941_p3, RrC1577_p3, RrC10334_p2, RrC971_p1, RrC7354_p2, RrC24376_p1,
RrC581_p1, RrC9541_p1, RrC38086_p1, RrC18_p11, RrC24033_p1, RrC5301_p1, RrC40144_p1, RrC9784_p1, RrC359_p4, RrC15962_p2, RrC2461_p4, RrC332_p1, RrC1184_p4, RrC169_p11, RrC701_p2, RrC313_p12, RrC5413_p1, RrC2149_p1, RrC1421_p2, RrC3052_p2, RrC3183_p1, RrC3416_p1, RrC472_p6, RrC1179_p2, RrC8465_p3,
RrC2793_p1, RrC3811_p3, RrC18649_p1, RrC29242_p1, RrC14962_p2, RrC56176_p1, RrC2420_p1, RrC2899_p4, RrC1827_p5, RrC4292_p1, RrC10824_p1, RrC7228_p1, RrC33398_p1, RrC5926_p1, RrC13862_p2, RrC25_p4, RrC636_p6, RrC3375_p2, RrC86_p9, RrC5499_p1, RrC5845_p1, RrC2294_p1, RrC1824_p2, RrC6106_p2, RrC3743_p1,
RrC682_p2, RrC1167_p4, RrC21263_p1, RrC36735_p1, RrC1849_p4, RrC9392_p2, RrC11_p12, RrC2884_p2, RrC8488_p1, RrC14457_p1, RrC3154_p2, RrC6790_p2, RrC38_p1, RrC958_p4, RrC8755_p1, RrC1369_p2, RrC23776_p1, RrC2713_p1, RrC7517_p1, RrC38_p7, RrC5865_p1, RrC7898_p1, RrC884_p3, RrC5848_p1, RrC23747_p1,
RrC4847_p2, RrC1865_p4, RrC40946_p1, RrC8801_p1, RrC758_p1, RrC4140_p1, RrC7339_p2, RrC340_p10, RrC15209_p1, RrC1264_p1, RrC2854_p4, RrC2524_p1, RrC3083_p3, RrC2906_p3, RrC30304_p1, RrC1498_p1, RrC15555_p1, RrC1519_p1, RrC13261_p3, RrC2520_p3, RrC2643_p1, RrC2204_p2, RrC1146_p2, RrC8062_p1, RrC3505_p3,
RrC20317_p1, RrC1844_p1, RrC1095_p3, RrC3933_p5, RrC525_p4, RrC321_p6, RrC1519_p3, RrC1364_p5, RrC2903_p1, RrC7921_p5, RrC4426_p1, RrC4279_p3, RrC8204_p1, RrC725_p3, RrC9510_p2, RrC25931_p1, RrC1132_p2, RrC4502_p1, RrC10181_p1, RrC213_p8, RrC1124_p2, RrC55_p11, RrC7814_p1, RrC4677_p1, RrC4992_p1,
RrC6631_p1, RrC3526_p2, RrC19869_p1, RrC2369_p2, RrC6107_p3, RrC995_p2, RrC455_p5, RrC26860_p1, RrC19442_p1, RrC174_p8, RrC2287_p3, RrC2213_p2, RrC205_p1, RrC10330_p1, RrC24021_p2, RrC2287_p4, RrC6734_p2, RrC808_p3, RrC34053_p1, RrC12571_p1, RrC27111_p1, RrC5999_p1, RrC5721_p1, RrC3722_p2, RrC1580_p4,
RrC9541_p2, RrC2600_p6, RrC1739_p5, RrC1835_p1, RrC5341_p1, RrC11658_p1, RrC913_p1, RrC933_p4, RrC2712_p6, RrC2613_p1, RrC28_p11, RrC9957_p2, RrC417_p4, RrC7941_p3, RrC18583_p1, RrC9266_p1, RrC4465_p2, RrC9123_p2, RrC10753_p1, RrC1051_p2, RrC2354_p2, RrC950_p1, RrC13508_p1, RrC25592_p1, RrC660_p1,
RrC21883_p1, RrC8020_p1, RrC12336_p2, RrC7544_p1, RrC2363_p2, RrC5996_p2, RrC48_p3, RrC53_p7, RrC17727_p1, RrC4651_p1, RrC6823_p3, RrC2126_p3, RrC14358_p1, RrC1220_p5, RrC14_p14, RrC6394_p1, RrC1077_p4, RrC9211_p1, RrC160_p5, RrC7309_p2, RrC3343_p3, RrC2096_p4, RrC41910_p1, RrC4317_p2, RrC3640_p2,
RrC12923_p1, RrC22913_p1, RrC4586_p2, RrC5424_p1, RrC3101_p5, RrC21618_p1, RrC1852_p4, RrC6610_p1, RrC16116_p2, RrC16301_p1, RrC5881_p1, RrC10603_p1, RrC2047_p5, RrC7274_p1, RrC23940_p1, RrC3487_p2, RrC7220_p1, RrC654_p1, RrC700_p1, RrC14269_p1, RrC29922_p1, RrC13016_p1, RrC363_p4, RrC779_p1, RrC4217_p1,
RrC2546_p4, RrC9312_p1, RrC5175_p1, RrC3548_p1, RrC22629_p1, RrC11448_p1, RrC33500_p1, RrC912_p3, RrC26936_p1, RrC1297_p4, RrC23067_p1, RrC1342_p3, RrC5148_p1, RrC3530_p2, RrC2636_p5, RrC776_p6, RrC7901_p1, RrC2064_p4, RrC12033_p1, RrC247_p8, RrC199_p7, RrC33729_p1, RrC2100_p1, RrC89_p8, RrC17138_p1,
RrC128_p5, RrC5113_p2, RrC7978_p4, RrC6409_p2, RrC655_p6, RrC205_p10, RrC16487_p1, RrC1312_p6, RrC377_p10, RrC93_p7, RrC4400_p1, RrC20729_p1, RrC3988_p1, RrC1128_p6, RrC12418_p1, RrC5377_p1, RrC21540_p2, RrC7_p10, RrC7748_p1, RrC588_p6, RrC3208_p1, RrC214_p6, RrC6798_p3, RrC10394_p1, RrC17834_p1,
RrC2548_p2, RrC16992_p2, RrC8948_p1, RrC6877_p1, RrC13606_p1, RrC33973_p1, RrC5017_p1, RrC517_p2, RrC938_p6, RrC3177_p3, RrC804_p6, RrC8964_p1, RrC2688_p1, RrC7858_p1, RrC10720_p1, RrC4782_p1, RrC60858_p1, RrC793_p3, RrC922_p1, RrC11510_p2, RrC561_p4, RrC4_p24, RrC6818_p1, RrC724_p1, RrC12216_p1,
RrC5759_p1, RrC1296_p1, RrC36720_p1, RrC4249_p1, RrC34301_p1, RrC2083_p2, RrC7556_p1, RrC6552_p2, RrC1003_p7, RrC6833_p1, RrC3958_p3, RrC6292_p1, RrC688_p6, RrC928_p4, RrC1371_p3, RrC18398_p2, RrC4874_p1, RrC6076_p2, RrC1760_p1, RrC5620_p4, RrC7678_p1, RrC1014_p2, RrC350_p9, RrC2041_p3, RrC789_p8,
RrC4267_p1, RrC8545_p1, RrC17936_p1, RrC419_p5, RrC9908_p2, RrC1029_p3, RrC15309_p2, RrC16146_p1, RrC9235_p1, RrC2536_p2, RrC4840_p1, RrC6078_p1, RrC2024_p3, RrC2193_p2, RrC8500_p2, RrC8464_p1, RrC543_p3, RrC14287_p2, RrC3361_p3, RrC20498_p1, RrC22069_p1, RrC11514_p1, RrC8320_p3, RrC1345_p2, RrC5200_p1,
RrC9865_p3, RrC2935_p3, RrC26123_p1, RrC1697_p3, RrC17665_p1, RrC633_p6, RrC4_p1, RrC467_p4, RrC995_p1, RrC5063_p2, RrC17188_p1, RrC66_p5, RrC11292_p3, RrC14168_p2, RrC3657_p1, RrC3225_p1, RrC2018_p1, RrC5028_p1, RrC22067_p1, RrC6009_p2, RrC1046_p5, RrC1904_p6, RrC2222_p4, RrC5611_p5, RrC6369_p2,
RrC3094_p2, RrC3347_p1, RrC1682_p6, RrC24124_p1, RrC6014_p2, RrC1449_p1, RrC1525_p5, RrC34107_p1, RrC14763_p2, RrC8991_p1, RrC902_p2, RrC31273_p1, RrC385_p3, RrC23405_p1, RrC4393_p3, RrC1153_p6, RrC5615_p3, RrC11821_p2, RrC27748_p1, RrC89_p2, RrC2070_p1, RrC1627_p3, RrC22120_p1, RrC6160_p2, RrC7310_p1,
RrC3449_p3, RrC12106_p2, RrC3413_p2, RrC2090_p4, RrC3813_p1, RrC2300_p4, RrC3533_p1, RrC683_p1, RrC8255_p1, RrC3973_p1, RrC1698_p4, RrC9362_p1, RrC645_p1, RrC894_p3, RrC6965_p2, RrC1878_p3, RrC6840_p2, RrC7326_p1, RrC3518_p2, RrC20854_p1, RrC11074_p1, RrC20079_p1, RrC598_p5, RrC7304_p2, RrC7137_p2,
RrC4604_p2, RrC11100_p1, RrC8334_p1, RrC7892_p2, RrC339_p7, RrC2935_p4, RrC27801_p1, RrC4787_p1, RrC987_p5, RrC1545_p4, RrC1089_p4, RrC87_p16, RrC3142_p4, RrC7919_p1, RrC14767_p2, RrC3341_p4, RrC377_p4, RrC3825_p1, RrC1018_p4, RrC1439_p1, RrC4692_p1, RrC20213_p2, RrC2871_p1, RrC29391_p1, RrC12742_p1,
RrC4289_p2, RrC13350_p1, RrC23553_p1, RrC198_p6, RrC3379_p2, RrC16328_p1, RrC8278_p1, RrC13891_p2, RrC397_p3, RrC21645_p1, RrC317_p5, RrC724_p3, RrC25081_p1, RrC6667_p3, RrC7261_p4, RrC12_p12, RrC20326_p1, RrC12225_p1, RrC1064_p4, RrC610_p2, RrC72_p1, RrC18984_p2, RrC2260_p4, RrC4030_p4, RrC7358_p2,
RrC1344_p5, RrC86_p10, RrC34520_p1, RrC5376_p3, RrC18986_p1, RrC4673_p2, RrC18674_p1, RrC899_p4, RrC18792_p1, RrC7358_p1, RrC1085_p4, RrC16992_p1, RrC862_p1, RrC10405_p2, RrC1082_p1, RrC12512_p1, RrC8406_p2, RrC3061_p6, RrC1074_p1, RrC8247_p3, RrC34807_p1, RrC10090_p1, RrC12294_p1, RrC501_p6, RrC16806_p1,
RrC2360_p1, RrC174_p9, RrC10585_p2, RrC16_p7, RrC10665_p1, RrC209_p6, RrC18312_p1, RrC9009_p1, RrC1818_p3, RrC4554_p2, RrC4193_p3, RrC5161_p2, RrC1198_p5, RrC16977_p1, RrC3825_p5, RrC4660_p2, RrC116_p3, RrC4760_p1, RrC7759_p3, RrC62919_p1, RrC7198_p1, RrC292_p5, RrC1886_p1, RrC7807_p2, RrC14341_p1,
RrC6414_p3, RrC2628_p3, RrC5522_p1, RrC11855_p1, RrC13179_p2, RrC11120_p2, RrC11030_p3, RrC20897_p1, RrC22126_p1, RrC3073_p2, RrC768_p3, RrC2914_p4, RrC3541_p1, RrC10890_p3, RrC46531_p1, RrC1657_p4, RrC530_p3, RrC9359_p1, RrC2893_p3, RrC22994_p1, RrC2341_p2, RrC404_p3, RrC2058_p1, RrC606_p8, RrC10089_p1,
RrC34315_p1, RrC6189_p1, RrC4468_p3, RrC515_p3, RrC5984_p1, RrC1390_p4, RrC5484_p1, RrC1035_p3, RrC5898_p1, RrC1883_p3, RrC10236_p2, RrC53544_p1, RrC1372_p6, RrC1966_p3, RrC17525_p1, RrC13208_p2, RrC4896_p1, RrC14265_p1, RrC7189_p1, RrC17951_p1, RrC15693_p1, RrC14207_p1, RrC715_p3, RrC1972_p1, RrC238_p4,
RrC1822_p1, RrC7293_p1, RrC438_p5, RrC545_p5, RrC937_p5, RrC8140_p1, RrC11232_p1, RrC19721_p2, RrC2604_p3, RrC15175_p1, RrC1984_p3, RrC20376_p1, RrC20813_p1, RrC1075_p2, RrC6686_p1, RrC13027_p1, RrC2632_p3, RrC3198_p2, RrC14779_p2, RrC6244_p1, RrC516_p3, RrC613_p3, RrC4318_p2, RrC3047_p3, RrC29837_p1,
RrC23120_p1, RrC3341_p1, RrC11700_p2, RrC26376_p1, RrC8150_p2, RrC3347_p3, RrC7770_p2, RrC1181_p4, RrC23748_p1, RrC10305_p1, RrC11712_p1, RrC10348_p1, RrC7288_p1, RrC2350_p3, RrC137_p1, RrC32_p8, RrC779_p7, RrC5253_p3, RrC16115_p1, RrC26613_p1, RrC28968_p1, RrC5349_p1, RrC546_p8, RrC1844_p2, RrC20745_p1,
RrC8105_p1, RrC18028_p1, RrC3913_p2, RrC20241_p1, RrC2004_p2, RrC3135_p3, RrC809_p4, RrC4553_p1, RrC2218_p1, RrC887_p2, RrC5442_p2, RrC2287_p1, RrC2165_p2, RrC16487_p2, RrC8820_p2, RrC879_p4, RrC896_p2, RrC1664_p3, RrC8258_p1, RrC2589_p5, RrC6304_p1, RrC23848_p1, RrC8672_p1, RrC1990_p1, RrC2339_p5,
RrC685_p7, RrC11838_p1, RrC3910_p2, RrC27845_p2, RrC41_p9, RrC1246_p6, RrC6772_p2, RrC7733_p1, RrC6478_p2, RrC12429_p1, RrC1772_p4, RrC3086_p2, RrC14_p15, RrC3605_p2, RrC1111_p7, RrC1481_p2, RrC13651_p2, RrC6835_p1, RrC4906_p1, RrC6876_p3, RrC7662_p1, RrC23214_p1, RrC12761_p3, RrC21231_p1, RrC10301_p1,
RrC14716_p1, RrC710_p1, RrC454_p4, RrC14798_p1, RrC4360_p2, RrC11413_p2, RrC70_p4, RrC10101_p1, RrC5139_p1, RrC49_p9, RrC38_p14, RrC1883_p2, RrC6643_p1, RrC1729_p3, RrC10342_p1, RrC5521_p1, RrC11388_p1, RrC8838_p1, RrC4870_p1, RrC1017_p5, RrC753_p3, RrC655_p4, RrC1865_p2, RrC28167_p1, RrC14483_p1,
RrC1303_p2, RrC825_p5, RrC6494_p2, RrC1473_p4, RrC18516_p1, RrC597_p4, RrC18429_p1, RrC5234_p1, RrC530_p5, RrC1572_p3, RrC6932_p2, RrC780_p6, RrC19651_p1, RrC31026_p1, RrC9861_p1, RrC2624_p1, RrC2793_p2, RrC2108_p2, RrC4090_p3, RrC7383_p1, RrC1719_p4, RrC8065_p2, RrC4574_p1, RrC981_p2, RrC37967_p1,
RrC7704_p2, RrC6406_p2, RrC7261_p3, RrC971_p2, RrC5482_p3, RrC791_p3, RrC1383_p5, RrC23883_p1, RrC328_p8, RrC3508_p2, RrC5965_p1, RrC1489_p5, RrC1267_p1, RrC23_p4, RrC2786_p3, RrC9956_p1, RrC524_p5, RrC186_p1, RrC893_p4, RrC2131_p1, RrC19212_p1, RrC332_p5, RrC8736_p1, RrC8120_p1, RrC915_p2,
RrC11070_p1, RrC1356_p2, RrC2021_p3, RrC6230_p2, RrC27387_p1, RrC5578_p2, RrC116_p4, RrC1915_p2, RrC1065_p4, RrC4529_p5, RrC25204_p1, RrC7336_p1, RrC13509_p1, RrC19074_p1, RrC6015_p2, RrC716_p4, RrC15317_p1, RrC2307_p2, RrC5189_p3, RrC20592_p1, RrC7248_p3, RrC419_p4, RrC6123_p2, RrC5216_p1, RrC3730_p1,
RrC17472_p2, RrC2983_p1, RrC1438_p4, RrC6451_p2, RrC1077_p3, RrC869_p1, RrC7884_p1, RrC110_p11, RrC5528_p1, RrC10888_p2, RrC2328_p1, RrC2824_p2, RrC8561_p2, RrC1026_p4, RrC17_p5, RrC16917_p1, RrC17113_p1, RrC279_p6, RrC38716_p1, RrC6634_p1, RrC4759_p1, RrC3531_p1, RrC7423_p1, RrC7552_p1, RrC2600_p2,
RrC3822_p3, RrC4022_p1, RrC1244_p5, RrC11491_p1, RrC4461_p1, RrC21691_p1, RrC169_p10, RrC7334_p1, RrC225_p2, RrC9114_p2, RrC5400_p3, RrC320_p4, RrC908_p5, RrC2619_p1, RrC2538_p2, RrC39541_p1, RrC798_p6, RrC2269_p5, RrC11320_p1, RrC7731_p1, RrC1087_p3, RrC9414_p3, RrC258_p3, RrC13267_p1, RrC19479_p1,
RrC1310_p5, RrC6659_p1, RrC6982_p2, RrC807_p2, RrC1100_p3, RrC31125_p1, RrC2018_p3, RrC9106_p1, RrC2673_p2, RrC2731_p1, RrC6012_p1, RrC1575_p6, RrC286_p8, RrC6978_p2, RrC13907_p2, RrC20627_p1, RrC12582_p1, RrC40_p7, RrC3747_p1, RrC4845_p1, RrC3959_p4, RrC993_p4, RrC1072_p5, RrC5810_p1, RrC121_p1,
RrC9731_p1, RrC13314_p1, RrC1855_p1, RrC5167_p3, RrC10510_p1, RrC1279_p4, RrC11325_p1, RrC5837_p3, RrC138_p8, RrC1887_p1, RrC1731_p3, RrC5282_p3, RrC12480_p1, RrC1569_p1, RrC6288_p2, RrC4199_p2, RrC7780_p1, RrC15_p6, RrC6724_p1, RrC3579_p2, RrC2108_p4, RrC3279_p3, RrC347_p6, RrC806_p1, RrC34_p13,
RrC5927_p1, RrC20679_p1, RrC24234_p1, RrC4812_p2, RrC11043_p2, RrC565_p6, RrC1591_p1, RrC24_p5, RrC12506_p2, RrC11835_p1, RrC10438_p2, RrC752_p3, RrC5982_p1, RrC11039_p2, RrC430_p4, RrC4760_p2, RrC3144_p4, RrC32_p9, RrC59_p1, RrC23925_p1, RrC21582_p1, RrC12789_p1, RrC6195_p3, RrC1295_p4, RrC4883_p1,
RrC27963_p1, RrC5087_p1, RrC8057_p2, RrC60_p10, RrC2482_p4, RrC1089_p3, RrC4468_p2, RrC21195_p1, RrC16_p13, RrC6617_p2, RrC1402_p4, RrC4229_p3, RrC39_p5, RrC2713_p5, RrC8397_p1, RrC6463_p3, RrC12888_p2, RrC684_p5, RrC713_p4, RrC3774_p1, RrC24836_p1, RrC10259_p2, RrC44_p9, RrC19687_p1, RrC1376_p2,
RrC126_p7, RrC5077_p1, RrC8917_p1, RrC4880_p2, RrC4137_p1, RrC1406_p5, RrC7622_p3, RrC25265_p1, RrC10457_p1, RrC2979_p2, RrC2569_p3, RrC363_p3, RrC19747_p1, RrC4526_p3, RrC4719_p1, RrC4022_p2, RrC228_p4, RrC1215_p2, RrC16737_p1, RrC1538_p3, RrC1535_p2, RrC841_p4, RrC14553_p1, RrC47_p10, RrC271_p2,
RrC4685_p3, RrC1950_p2, RrC455_p7, RrC9758_p1, RrC10075_p2, RrC3264_p1, RrC10521_p3, RrC2907_p1, RrC55_p10, RrC6439_p2, RrC2282_p2, RrC7404_p2, RrC776_p2, RrC17083_p1, RrC8000_p1, RrC171_p6, RrC17288_p1, RrC11417_p1, RrC17280_p1, RrC554_p7, RrC4658_p1, RrC10627_p1, RrC16821_p1, RrC1099_p3, RrC2003_p6,
RrC203_p3, RrC12333_p2, RrC2017_p1, RrC10747_p1, RrC13619_p1, RrC7112_p1, RrC1842_p3, RrC246_p4, RrC3640_p3, RrC4082_p3, RrC405_p6, RrC3237_p1, RrC467_p3, RrC42_p2, RrC34956_p1, RrC1450_p3, RrC128_p4, RrC4222_p1, RrC723_p3, RrC418_p1, RrC10332_p1, RrC10075_p1, RrC13554_p1, RrC1192_p2, RrC2479_p2,
RrC976_p2, RrC5351_p1, RrC360_p1, RrC5074_p1, RrC1605_p5, RrC486_p2, RrC1282_p6, RrC828_p3, RrC9332_p2, RrC891_p5, RrC901_p8, RrC5551_p1, RrC294_p7, RrC2506_p1, RrC2115_p4, RrC23_p14, RrC4235_p1, RrC55_p4, RrC16604_p1, RrC14441_p1, RrC245_p5, RrC150_p5, RrC202_p1, RrC353_p3, RrC801_p4,
RrC1777_p4, RrC5156_p1, RrC895_p2, RrC25728_p1, RrC2964_p2, RrC3799_p2, RrC12986_p1, RrC487_p1, RrC490_p3, RrC1388_p3, RrC5966_p1, RrC5561_p4, RrC12661_p1, RrC3859_p1, RrC29997_p1, RrC10998_p3, RrC2630_p3, RrC30847_p1, RrC13325_p2, RrC26647_p1, RrC46182_p1, RrC3163_p1, RrC6691_p2, RrC6039_p1, RrC7798_p1,
RrC2978_p3, RrC12290_p1, RrC136_p8, RrC1789_p6, RrC3866_p1, RrC919_p2, RrC10395_p1, RrC11895_p1, RrC7913_p1, RrC432_p5, RrC1951_p1, RrC506_p1, RrC6280_p1, RrC13155_p1, RrC1660_p4, RrC1250_p1, RrC3952_p3, RrC5379_p3, RrC10363_p1, RrC3288_p3, RrC546_p1, RrC1974_p2, RrC25365_p1, RrC765_p5, RrC10234_p1,
RrC4417_p2, RrC26286_p1, RrC413_p6, RrC1539_p5, RrC392_p7, RrC9622_p2, RrC92_p4, RrC7542_p2, RrC20661_p1, RrC125_p8, RrC1152_p5, RrC27421_p1, RrC3657_p2, RrC6246_p3, RrC923_p3, RrC3758_p2, RrC514_p5, RrC414_p9, RrC3834_p1, RrC377_p7, RrC421_p8, RrC2589_p2, RrC3178_p2, RrC2545_p3, RrC1544_p5,
RrC17074_p1, RrC25227_p1, RrC18117_p1, RrC27472_p1, RrC14736_p1, RrC25591_p1, RrC1333_p5, RrC18880_p1, RrC14297_p1, RrC9558_p1, RrC23075_p1, RrC2281_p3, RrC2356_p2, RrC7516_p2, RrC18747_p2, RrC1290_p5, RrC2848_p3, RrC4382_p5, RrC33_p9, RrC16073_p1, RrC12146_p1, RrC1479_p1, RrC1528_p4, RrC502_p5, RrC4351_p1,
RrC41383_p1, RrC4_p8, RrC7049_p1, RrC581_p3, RrC14919_p1, RrC686_p9, RrC1492_p1, RrC3431_p2, RrC7016_p1, RrC367_p2, RrC568_p6, RrC6146_p3, RrC8434_p2, RrC60_p5, RrC9445_p2, RrC15106_p1, RrC958_p6, RrC13759_p1, RrC23642_p1, RrC622_p4, RrC3696_p2, RrC20866_p1, RrC153_p8, RrC733_p1, RrC8844_p2,
RrC629_p9, RrC4086_p1, RrC1869_p6, RrC21948_p1, RrC14711_p1, RrC10345_p1, RrC14454_p1, RrC10647_p2, RrC337_p3, RrC742_p3, RrC1121_p7, RrC19474_p1, RrC9947_p2, RrC197_p8, RrC393_p3, RrC1_p16, RrC8545_p2, RrC1176_p1, RrC15134_p2, RrC9769_p1, RrC14191_p2, RrC66_p1, RrC12540_p2, RrC1110_p7, RrC9410_p1,
RrC1252_p2, RrC434_p6, RrC11505_p3, RrC1755_p5, RrC8191_p2, RrC495_p5, RrC5642_p3, RrC576_p1, RrC11_p10, RrC2380_p3, RrC825_p4, RrC15621_p2, RrC9693_p2, RrC721_p3, RrC8158_p2, RrC859_p3, RrC6_p5, RrC20585_p1, RrC1620_p2, RrC12488_p1, RrC28584_p1, RrC12116_p2, RrC1372_p2, RrC15149_p1, RrC5781_p2,
RrC376_p4, RrC16998_p1, RrC543_p5, RrC1375_p3, RrC5392_p2, RrC21076_p1, RrC5416_p4, RrC4436_p1, RrC1271_p2, RrC616_p3, RrC2254_p2, RrC8683_p1, RrC51171_p1, RrC4040_p2, RrC1582_p1, RrC23459_p2, RrC7_p11, RrC16837_p2, RrC4497_p2, RrC991_p3, RrC1544_p6, RrC10666_p1, RrC40018_p1, RrC4222_p3, RrC3181_p2,
RrC9802_p2, RrC1177_p1, RrC14827_p2, RrC3145_p1, RrC3714_p3, RrC6947_p3, RrC7081_p1, RrC2092_p5, RrC13658_p1, RrC10371_p1, RrC4904_p5, RrC40156_p1, RrC23081_p1, RrC4717_p2, RrC174_p4, RrC865_p1, RrC20030_p1, RrC9219_p1, RrC4270_p3, RrC59_p7, RrC2144_p1, RrC21704_p1, RrC266_p3, RrC1983_p4, RrC15176_p1,
RrC8554_p1, RrC23218_p1, RrC1703_p2, RrC27623_p1, RrC343_p5, RrC1491_p2, RrC2144_p2, RrC11885_p2, RrC4349_p1, RrC2691_p1, RrC299_p1, RrC6770_p2, RrC1138_p1, RrC4391_p1, RrC2292_p6, RrC5674_p1, RrC726_p1, RrC428_p6, RrC13766_p2, RrC14793_p1, RrC7746_p1, RrC18398_p1, RrC5995_p1, RrC2959_p3, RrC1279_p3,
RrC19320_p1, RrC448_p8, RrC2133_p1, RrC4501_p1, RrC757_p1, RrC5756_p4, RrC5248_p1, RrC13874_p1, RrC854_p4, RrC1454_p1, RrC1155_p1, RrC6071_p2, RrC349_p2, RrC9466_p2, RrC14648_p1, RrC6110_p2, RrC348_p6, RrC24740_p1, RrC18258_p2, RrC492_p2, RrC10253_p2, RrC12036_p1, RrC5975_p2, RrC15145_p1, RrC1760_p2,
RrC28068_p1, RrC495_p2, RrC87_p13, RrC14237_p1, RrC18180_p1, RrC16497_p1, RrC823_p5, RrC7008_p1, RrC2697_p6, RrC6409_p3, RrC18221_p1, RrC60_p4, RrC4529_p4, RrC26360_p1, RrC25596_p1, RrC552_p3, RrC22846_p1, RrC1953_p3, RrC2373_p3, RrC3686_p2, RrC6708_p1, RrC11482_p1, RrC2404_p2, RrC8_p12, RrC25336_p1,
RrC8031_p2, RrC12092_p1, RrC36_p2, RrC359_p5, RrC2798_p2, RrC13338_p3, RrC437_p1, RrC9738_p2, RrC411_p4, RrC2458_p3, RrC715_p1, RrC2877_p1, RrC556_p5, RrC20528_p1, RrC2412_p3, RrC6092_p1, RrC4953_p3, RrC17675_p1, RrC21317_p1, RrC5533_p1, RrC10847_p1, RrC589_p7, RrC224_p6, RrC1347_p1, RrC9454_p1,
RrC18607_p1, RrC19227_p1, RrC6285_p2, RrC155_p4, RrC16705_p2, RrC2482_p3, RrC1188_p1, RrC6737_p3, RrC1530_p1, RrC84_p1, RrC8205_p1, RrC17849_p2, RrC266_p2, RrC10108_p1, RrC81_p6, RrC8095_p2, RrC397_p5, RrC5723_p2, RrC161_p5, RrC1454_p5, RrC1657_p3, RrC17244_p1, RrC18_p2, RrC508_p1, RrC862_p7,
RrC22974_p1, RrC2848_p4, RrC279_p5, RrC25768_p1, RrC13126_p1, RrC943_p4, RrC3247_p4, RrC6712_p2, RrC1828_p3, RrC11708_p1, RrC9441_p1, RrC2073_p3, RrC996_p1, RrC15407_p1, RrC2970_p1, RrC1897_p5, RrC2279_p4, RrC10723_p1, RrC26324_p1, RrC8437_p1, RrC1573_p1, RrC2620_p3, RrC1108_p8, RrC871_p1, RrC18057_p2,
RrC1534_p4, RrC1769_p1, RrC817_p5, RrC4409_p2, RrC4302_p3, RrC42_p5, RrC1589_p4, RrC807_p1, RrC11889_p1, RrC3428_p2, RrC1083_p1, RrC15658_p1, RrC4_p23, RrC1642_p4, RrC15157_p1, RrC22060_p2, RrC2346_p6, RrC4949_p3, RrC7030_p1, RrC4102_p4, RrC26695_p1, RrC3281_p2, RrC2562_p2, RrC10096_p3, RrC5839_p1,
RrC552_p1, RrC38805_p1, RrC7317_p2, RrC1548_p4, RrC2_p12, RrC1050_p1, RrC530_p10, RrC1360_p2, RrC874_p3, RrC243_p1, RrC5676_p1, RrC34066_p1, RrC1412_p2, RrC6933_p1, RrC18754_p1, RrC190_p2, RrC11904_p1, RrC9774_p2, RrC2626_p2, RrC3766_p2, RrC2215_p3, RrC34573_p1, RrC4001_p1, RrC1105_p2, RrC11868_p1,
RrC6347_p1, RrC5297_p2, RrC3666_p4, RrC7796_p1, RrC39_p3, RrC15748_p2, RrC2490_p1, RrC46022_p1, RrC25034_p1, RrC415_p2, RrC815_p2, RrC2984_p1, RrC14741_p2, RrC10472_p3, RrC305_p6, RrC9331_p1, RrC7814_p2, RrC4565_p5, RrC15041_p1, RrC9234_p2, RrC2822_p3, RrC707_p7, RrC192_p5, RrC146_p2, RrC15635_p1,
RrC429_p5, RrC12690_p2, RrC6855_p3, RrC2593_p3, RrC1959_p4, RrC660_p7, RrC3_p2, RrC13149_p2, RrC2591_p2, RrC602_p5, RrC26765_p1, RrC6720_p2, RrC6508_p3, RrC806_p7, RrC199_p4, RrC5892_p1, RrC331_p5, RrC5283_p1, RrC16_p9, RrC457_p4, RrC4195_p1, RrC10630_p1, RrC821_p2, RrC2063_p1, RrC1308_p4,
RrC739_p5, RrC1193_p2, RrC2620_p1, RrC5007_p2, RrC584_p2, RrC4210_p1, RrC3250_p1, RrC6560_p1, RrC4032_p1, RrC781_p2, RrC261_p7, RrC3253_p5, RrC8943_p2, RrC3165_p2, RrC6601_p1, RrC17005_p1, RrC7542_p1, RrC652_p3, RrC2146_p4, RrC6857_p1, RrC8522_p2, RrC18458_p1, RrC5792_p2, RrC2282_p1, RrC1297_p3,
RrC2024_p4, RrC611_p6, RrC13915_p1, RrC339_p9, RrC1214_p1, RrC10391_p2, RrC1656_p1, RrC21279_p1, RrC4295_p1, RrC7681_p1, RrC10214_p2, RrC8741_p2, RrC4313_p1, RrC11713_p1, RrC406_p2, RrC17816_p2, RrC12540_p1, RrC2694_p4, RrC47211_p1, RrC310_p10, RrC2650_p5, RrC4188_p2, RrC132_p4, RrC5286_p1, RrC1672_p3,
RrC2124_p3, RrC5511_p2, RrC11681_p1, RrC6105_p1, RrC1038_p2, RrC1145_p2, RrC392_p5, RrC2334_p3, RrC2713_p6, RrC723_p1, RrC1042_p2, RrC3956_p3, RrC4518_p1, RrC4304_p3, RrC2267_p4, RrC254_p3, RrC2776_p2, RrC4855_p1, RrC6808_p4, RrC10971_p2, RrC772_p3, RrC45208_p1, RrC4161_p2, RrC1359_p2, RrC427_p3,
RrC39240_p1, RrC2632_p1, RrC4766_p3, RrC2949_p2, RrC1514_p4, RrC45_p1, RrC15064_p1, RrC369_p4, RrC17527_p1, RrC1531_p6, RrC3775_p3, RrC19433_p1, RrC7482_p1, RrC716_p3, RrC6617_p1, RrC3872_p2, RrC3247_p3, RrC1933_p1, RrC20029_p2, RrC17019_p1, RrC16491_p2, RrC7580_p1, RrC5721_p2, RrC19977_p1, RrC2671_p4,
RrC15477_p1, RrC1829_p6, RrC35616_p1, RrC21301_p2, RrC3359_p2, RrC5963_p1, RrC1735_p1, RrC6564_p2, RrC15661_p1, RrC8643_p1, RrC2452_p4, RrC11410_p2, RrC4840_p2, RrC1922_p4, RrC6123_p1, RrC4456_p1, RrC22355_p1, RrC230_p1, RrC6621_p1, RrC5201_p1, RrC26138_p1, RrC27608_p1, RrC4869_p1, RrC873_p7, RrC1575_p4,
RrC45707_p1, RrC2306_p1, RrC10872_p1, RrC811_p5, RrC8714_p1, RrC3923_p1, RrC15031_p2, RrC19842_p1, RrC8867_p1, RrC14804_p1, RrC1197_p5, RrC753_p2, RrC127_p3, RrC4562_p2, RrC6142_p4, RrC334_p5, RrC11169_p1, RrC2577_p4, RrC4299_p1, RrC2244_p2, RrC3142_p2, RrC501_p5, RrC2458_p5, RrC2584_p2, RrC652_p2,
RrC5229_p1, RrC1635_p1, RrC1581_p2, RrC13000_p3, RrC5051_p3, RrC15976_p1, RrC7568_p4, RrC10922_p1, RrC3055_p2, RrC10746_p1, RrC6315_p3, RrC3731_p2, RrC7468_p2, RrC907_p1, RrC6626_p1, RrC7024_p1, RrC1832_p6, RrC10044_p2, RrC138_p4, RrC3836_p2, RrC2161_p2, RrC1302_p5, RrC25730_p1, RrC5608_p1, RrC552_p6,
RrC497_p5, RrC439_p5, RrC14880_p1, RrC3152_p3, RrC689_p6, RrC4186_p1, RrC2716_p1, RrC425_p10, RrC2650_p4, RrC12510_p2, RrC6740_p2, RrC1172_p5, RrC269_p1, RrC3336_p1, RrC49_p6, RrC809_p3, RrC1259_p5, RrC451_p9, RrC2260_p1, RrC16304_p2, RrC5127_p1, RrC117_p1, RrC270_p3, RrC5783_p1, RrC4138_p1,
RrC4109_p2, RrC16925_p1, RrC16086_p1, RrC7137_p1, RrC1020_p4, RrC3822_p1, RrC1056_p3, RrC11627_p1, RrC12396_p2, RrC13538_p1, RrC1795_p4, RrC1992_p2, RrC16517_p1, RrC426_p8, RrC4309_p2, RrC7671_p1, RrC2935_p6, RrC319_p3, RrC7146_p1, RrC9978_p1, RrC5286_p2, RrC132_p1, RrC38714_p1, RrC24061_p1, RrC4372_p2,
RrC3415_p2, RrC2335_p3, RrC1678_p2, RrC229_p1, RrC426_p5, RrC2856_p5, RrC4091_p3, RrC7187_p1, RrC7793_p1, RrC9085_p2, RrC11536_p1, RrC8603_p2, RrC29151_p1, RrC10062_p1, RrC13767_p1, RrC4422_p1, RrC2257_p4, RrC7265_p2, RrC643_p1, RrC11800_p1, RrC1492_p3, RrC24395_p1, RrC18984_p1, RrC836_p7, RrC1539_p4,
RrC1468_p1, RrC966_p5, RrC4665_p5, RrC7499_p1, RrC2727_p1, RrC3093_p2, RrC15623_p1, RrC14104_p2, RrC24330_p1, RrC3629_p1, RrC2615_p1, RrC4663_p4, RrC3513_p2, RrC748_p4, RrC174_p6, RrC22035_p2, RrC6597_p1, RrC2937_p4, RrC25792_p1, RrC111_p1, RrC10747_p2, RrC6307_p1, RrC24489_p1, RrC1093_p1, RrC1477_p1,
RrC3668_p4, RrC2430_p2, RrC24521_p1, RrC2816_p2, RrC19684_p1, RrC25994_p2, RrC3415_p4, RrC943_p5, RrC377_p6, RrC5712_p2, RrC9454_p2, RrC9552_p1, RrC12857_p1, RrC6485_p2, RrC549_p2, RrC17364_p1, RrC4661_p5, RrC2125_p5, RrC375_p4, RrC710_p5, RrC321_p4, RrC2003_p3, RrC602_p1, RrC1519_p2, RrC6002_p2,
RrC25633_p1, RrC2973_p4, RrC9223_p1, RrC14503_p1, RrC2137_p4, RrC244_p4, RrC1650_p3, RrC20718_p2, RrC25533_p1, RrC15971_p1, RrC4395_p1, RrC9433_p1, RrC13641_p1, RrC2087_p1, RrC13891_p1, RrC93_p2, RrC402_p3, RrC5504_p1, RrC19931_p1, RrC419_p2, RrC17511_p1, RrC153_p2, RrC2210_p3, RrC2686_p1, RrC9736_p1,
RrC17546_p1, RrC2924_p3, RrC3629_p3, RrC19905_p1, RrC174_p7, RrC21746_p1, RrC5988_p3, RrC1103_p2, RrC5699_p2, RrC9_p7, RrC174_p12, RrC12868_p1, RrC18312_p2, RrC4557_p2, RrC1261_p3, RrC17203_p1, RrC8720_p1, RrC5764_p2, RrC14_p2, RrC8527_p1, RrC465_p7, RrC16563_p1, RrC914_p3, RrC7595_p3, RrC7818_p4,
RrC1243_p3, RrC29074_p1, RrC31193_p2, RrC2777_p1, RrC1153_p2, RrC9715_p1, RrC918_p4, RrC793_p1, RrC863_p3, RrC45076_p1, RrC6400_p1, RrC6051_p3, RrC20939_p1, RrC7891_p1, RrC155_p2, RrC214_p5, RrC4226_p2, RrC5485_p1, RrC272_p7, RrC671_p4, RrC481_p3, RrC9709_p1, RrC20050_p1, RrC1489_p1, RrC7195_p3,
RrC2157_p3, RrC14849_p1, RrC3809_p4, RrC15818_p1, RrC3258_p2, RrC1351_p6, RrC18805_p1, RrC8295_p1, RrC421_p12, RrC86_p7, RrC10347_p1, RrC4286_p1, RrC2090_p5, RrC724_p4, RrC9212_p2, RrC444_p3, RrC11971_p1, RrC2102_p4, RrC15928_p1, RrC30942_p1, RrC14992_p1, RrC1029_p1, RrC538_p4, RrC6586_p1, RrC3230_p1,
RrC11903_p1, RrC5199_p2, RrC9866_p1, RrC1203_p3, RrC272_p2, RrC21122_p1, RrC4411_p2, RrC629_p8, RrC9201_p2, RrC12792_p1, RrC833_p1, RrC1389_p3, RrC249_p8, RrC3755_p2, RrC7604_p1, RrC2458_p6, RrC20908_p1, RrC1853_p8, RrC7610_p3, RrC2129_p5, RrC12757_p3, RrC6322_p1, RrC1197_p1, RrC38182_p1, RrC24070_p1,
RrC4533_p2, RrC9227_p1, RrC2503_p1, RrC9653_p1, RrC4065_p1, RrC1186_p2, RrC19481_p1, RrC283_p9, RrC150_p4, RrC28226_p1, RrC944_p8, RrC10109_p1, RrC452_p5, RrC6355_p1, RrC1370_p3, RrC5110_p2, RrC3441_p2, RrC1857_p5, RrC118_p4, RrC2121_p2, RrC5725_p1, RrC5854_p5, RrC9917_p2, RrC10237_p1, RrC986_p1,
RrC3846_p2, RrC6846_p1, RrC7996_p3, RrC29633_p1, RrC17934_p1, RrC1904_p5, RrC20249_p1, RrC2746_p2, RrC7818_p3, RrC11574_p3, RrC111_p3, RrC11320_p4, RrC791_p4, RrC4198_p2, RrC648_p5, RrC13873_p1, RrC30411_p1, RrC606_p11, RrC26344_p1, RrC2773_p1, RrC18239_p1, RrC541_p2, RrC2067_p5, RrC22989_p1, RrC28968_p2,
RrC892_p1, RrC4651_p3, RrC4471_p3, RrC829_p1, RrC33142_p1, RrC1822_p2, RrC671_p3, RrC16434_p1, RrC477_p2, RrC6334_p4, RrC3775_p2, RrC2353_p2, RrC311_p10, RrC7066_p1, RrC13312_p1, RrC1746_p1, RrC2055_p7, RrC1490_p6, RrC10661_p2, RrC555_p7, RrC11203_p1, RrC31237_p1, RrC158_p5, RrC13554_p2, RrC984_p2,
RrC6416_p1, RrC3346_p2, RrC11530_p2, RrC6746_p1, RrC290_p7, RrC41997_p1, RrC4350_p2, RrC1148_p4, RrC281_p8, RrC4885_p3, RrC30275_p1, RrC1804_p4, RrC1798_p3, RrC15303_p1, RrC16779_p1, RrC26466_p1, RrC29285_p1, RrC3959_p1, RrC5365_p4, RrC17737_p2, RrC18137_p1, RrC542_p1, RrC1270_p2, RrC8827_p3, RrC968_p7,
RrC600_p7, RrC396_p4, RrC5358_p1, RrC4663_p7, RrC1049_p6, RrC2483_p3, RrC9060_p1, RrC15646_p1, RrC2313_p4, RrC11708_p2, RrC40_p10, RrC32587_p1, RrC4439_p2, RrC2090_p1, RrC17712_p1, RrC4635_p1, RrC3653_p1, RrC20858_p1, RrC8564_p3, RrC4574_p3, RrC4028_p2, RrC23147_p2, RrC3475_p4, RrC466_p7, RrC2426_p1,
RrC6851_p1, RrC574_p2, RrC25493_p1, RrC854_p7, RrC823_p4, RrC9262_p2, RrC25516_p1, RrC4414_p2, RrC7687_p1, RrC2944_p4, RrC663_p3, RrC637_p3, RrC615_p1, RrC637_p7, RrC46_p2, RrC6_p12, RrC22251_p1, RrC1229_p3, RrC356_p2, RrC5582_p1, RrC30928_p1, RrC3601_p1, RrC25567_p1, RrC781_p5, RrC46_p7,
RrC15_p5, RrC401_p2, RrC387_p1, RrC3071_p6, RrC6376_p1, RrC24059_p1, RrC824_p5, RrC1706_p1, RrC1317_p4, RrC46_p3, RrC1538_p4, RrC7886_p1, RrC10264_p2, RrC2942_p2, RrC5874_p1, RrC23600_p1, RrC946_p6, RrC3796_p1, RrC583_p2, RrC7037_p2, RrC1384_p4, RrC5873_p1, RrC11794_p1, RrC23797_p2, RrC6186_p2,
RrC2899_p3, RrC1321_p3, RrC2575_p4, RrC860_p3, RrC81_p8, RrC7525_p1, RrC16090_p1, RrC390_p7, RrC8416_p2, RrC10678_p1, RrC1007_p4, RrC22568_p1, RrC2183_p1, RrC947_p4, RrC639_p2, RrC12468_p1, RrC10996_p1, RrC1427_p1, RrC501_p4, RrC2592_p1, RrC18425_p2, RrC7555_p1, RrC15406_p1, RrC13118_p1, RrC931_p4,
RrC23_p13, RrC1569_p2, RrC13_p11, RrC18165_p1, RrC2914_p1, RrC12073_p2, RrC17717_p1, RrC4933_p1, RrC3720_p2, RrC9854_p1, RrC24972_p1, RrC734_p1, RrC10028_p1, RrC24360_p1, RrC12819_p1, RrC2220_p1, RrC9694_p3, RrC1503_p4, RrC342_p7, RrC25068_p1, RrC6603_p1, RrC3056_p1, RrC70_p8, RrC1292_p2, RrC6468_p1,
RrC2883_p2, RrC3945_p3, RrC28988_p1, RrC21783_p1, RrC35638_p1, RrC23035_p1, RrC6670_p3, RrC97_p6, RrC2727_p2, RrC262_p9, RrC9791_p2, RrC3986_p1, RrC991_p2, RrC36567_p1, RrC213_p4, RrC13900_p1, RrC19876_p1, RrC17444_p1, RrC1477_p6, RrC30642_p1, RrC2447_p1, RrC12807_p2, RrC2102_p3, RrC380_p9, RrC451_p4,
RrC5326_p1, RrC2858_p2, RrC16446_p2, RrC396_p6, RrC2581_p1, RrC418_p8, RrC2591_p1, RrC3400_p1, RrC1708_p3, RrC6336_p1, RrC774_p4, RrC5112_p2, RrC11186_p1, RrC4130_p2, RrC4225_p1, RrC948_p2, RrC10982_p1, RrC14814_p1, RrC9419_p1, RrC5613_p2, RrC2381_p2, RrC885_p1, RrC9060_p2, RrC10408_p1, RrC13317_p1,
RrC22614_p1, RrC4782_p3, RrC17193_p1, RrC18003_p1, RrC1953_p4, RrC124_p1, RrC11136_p1, RrC4905_p2, RrC21_p5, RrC14960_p1, RrC2281_p2, RrC15236_p1, RrC1851_p2, RrC9621_p1, RrC2946_p3, RrC606_p4, RrC137_p4, RrC864_p5, RrC8072_p2, RrC12015_p2, RrC17860_p1, RrC328_p4, RrC314_p2, RrC20098_p1, RrC208_p5,
RrC7158_p1, RrC2474_p2, RrC3386_p3, RrC18497_p1, RrC5385_p1, RrC13968_p1, RrC187_p6, RrC6734_p3, RrC27342_p1, RrC10137_p1, RrC28543_p1, RrC1049_p1, RrC13299_p1, RrC3066_p4, RrC10929_p3, RrC9875_p1, RrC10040_p2, RrC1033_p1, RrC4195_p6, RrC195_p3, RrC17136_p1, RrC10770_p1, RrC5949_p2, RrC8053_p1, RrC6884_p1,
RrC1757_p4, RrC131_p8, RrC14827_p1, RrC40016_p1, RrC6303_p2, RrC13242_p1, RrC463_p3, RrC2123_p2, RrC2770_p2, RrC11010_p1, RrC32308_p1, RrC2293_p3, RrC4587_p1, RrC5744_p1, RrC18537_p1, RrC17165_p1, RrC7272_p2, RrC3070_p2, RrC2397_p4, RrC14006_p2, RrC10831_p1, RrC352_p6, RrC595_p7, RrC7544_p3, RrC14488_p2,
RrC5470_p1, RrC63970_p1, RrC10452_p1, RrC1344_p4, RrC15589_p1, RrC5753_p1, RrC17_p16, RrC25810_p1, RrC9201_p4, RrC12907_p1, RrC523_p5, RrC4447_p2, RrC11182_p1, RrC4910_p3, RrC9507_p2, RrC223_p1, RrC198_p7, RrC2317_p1, RrC52_p7, RrC370_p2, RrC3876_p1, RrC1180_p5, RrC3616_p4, RrC1620_p3, RrC2542_p3,
RrC380_p1, RrC4029_p1, RrC8531_p1, RrC4755_p1, RrC9433_p2, RrC3761_p1, RrC6086_p2, RrC7538_p3, RrC4356_p5, RrC18864_p1, RrC372_p2, RrC3554_p1, RrC2640_p2, RrC11958_p1, RrC15637_p1, RrC12782_p1, RrC37525_p1, RrC31197_p1, RrC5148_p2, RrC4096_p3, RrC14309_p1, RrC740_p4, RrC12898_p1, RrC7663_p1, RrC21760_p1,
RrC8242_p1, RrC17922_p1, RrC27441_p1, RrC34630_p1, RrC10194_p2, RrC98_p1, RrC1553_p1, RrC257_p10, RrC1010_p6, RrC14534_p1, RrC1097_p3, RrC10803_p1, RrC13522_p1, RrC7113_p1, RrC11614_p1, RrC4664_p1, RrC181_p6, RrC19389_p1, RrC5480_p1, RrC35023_p1, RrC29508_p1, RrC11649_p1, RrC4309_p1, RrC2203_p2, RrC1182_p1,
RrC2088_p1, RrC1432_p5, RrC3273_p4, RrC2978_p4, RrC1879_p3, RrC191_p3, RrC31159_p1, RrC20502_p1, RrC1919_p4, RrC145_p8, RrC12321_p1, RrC581_p2, RrC13222_p1, RrC7114_p2, RrC11296_p1, RrC1179_p5
